# Exopolysaccharide biosynthesis - Streptomyces chartreusis
KEGG pathway scha00543
Organism: Streptomyces chartreusis (Prokaryotes > Bacteria > Actinomycetota > Streptomyces)
Derived from the reference map by orthology, which does not show that the pathway is active here.
Class: Metabolism > Glycan biosynthesis and metabolism

Extracellular polysaccharides or exopolysaccharides (EPS) are diverse macromolecules synthesized by microorganisms and secreted into the surrounding environment. Major parts of biofilms for bacterial communities are formed by exopolysaccharides, such as colonic acid, alginate, Psl polysaccharide, poly-N-acetyl-glucosamine and vibrio polysaccharide. Other examples of EPSs include amylovoran and stewartan in plant-pathogenic bacteria, as well as industrially used xanthan.

Genes:
  CP983_13925: undecaprenyl/decaprenyl-phosphate alpha-N-acetylglucosaminyl 1-phosphate transferase [K02851; EC 2.7.8.33, 2.7.8.35]
  CP983_20165: undecaprenyl/decaprenyl-phosphate alpha-N-acetylglucosaminyl 1-phosphate transferase [K02851; EC 2.7.8.33, 2.7.8.35]
